Pathway: O-Antigen nucleotide sugar biosynthesis - Enterococcus saigonensis
KEGG pathway esg00541
Organism: Enterococcus saigonensis (Prokaryotes > Bacteria > Bacilli > Enterococcus)
Projected from a reference pathway through KEGG orthologs, so not all of it need apply to this organism.
Class: Metabolism > Glycan biosynthesis and metabolism

Reactions:
  UDP-N-acetyl-alpha-D-glucosamine => UDP-2-acetamido-4-dehydro-2,6-dideoxyglucose. UDP-N-acetyl-alpha-D-glucosamine <=> UDP-2-acetamido-4-dehydro-2,6-dideoxyglucose + H2O (R10266, EC 4.2.1.135). Catalysed by UDP-N-acetylglucosamine 4,6-dehydratase: capD (EsVE80_05240).
  UDP-glucose => UDP-glucuronate. UDP-glucose + H2O + 2 NAD+ <=> UDP-glucuronate + 2 NADH + 2 H+ (R00286, EC 1.1.1.22). Catalysed by UDPglucose 6-dehydrogenase: EsVE80_05330.
  UDP-N-acetyl-alpha-D-glucosamine <=> UDP-N-acetyl-D-mannosamine (R00420, EC 5.1.3.14). Catalysed by UDP-N-acetylglucosamine 2-epimerase (non-hydrolysing): wecB (EsVE80_15080).
  N-Acetylneuraminate => N-Acetyl-D-mannosamine. N-Acetylneuraminate <=> N-Acetyl-D-mannosamine + Pyruvate (R01811, EC 4.1.3.3). Catalysed by N-acetylneuraminate lyase: nanA (EsVE80_24210).
  D-Glucose 1-phosphate <=> UDP-glucose. UTP + D-Glucose 1-phosphate <=> Diphosphate + UDP-glucose (R00289, EC 2.7.7.9). Catalysed by UTP--glucose-1-phosphate uridylyltransferase: galU (EsVE80_08850).
  N-Acetyl-alpha-D-glucosamine 1-phosphate => UDP-N-acetyl-alpha-D-glucosamine. UTP + N-Acetyl-alpha-D-glucosamine 1-phosphate <=> Diphosphate + UDP-N-acetyl-alpha-D-glucosamine (R00416, EC 2.7.7.23). Catalysed by bifunctional UDP-N-acetylglucosamine pyrophosphorylase / glucosamine-1-phosphate N-acetyltransferase: glmU (EsVE80_02180).
